Pathway: Nicotinate and nicotinamide metabolism - Veillonella nakazawae
KEGG pathway vnk00760
Organism: Veillonella nakazawae (Prokaryotes > Bacteria > other Bacillota > Veillonella)
The steps and any description are KEGG's general ones. This genome's genes are matched to them by orthology.
Only part of this genome's gene assignments is listed here.
Class: Metabolism > Metabolism of cofactors and vitamins

## Reactions
* Nicotinate D-ribonucleotide <=> Deamino-NAD+. ATP + Nicotinate D-ribonucleotide <=> Diphosphate + Deamino-NAD+ (R03005, EC 2.7.7.18). Catalysed by nicotinate-nucleotide adenylyltransferase: nadD (VEIT17_10130).
* Deamino-NAD+ => NAD+. ATP + Deamino-NAD+ + Ammonia <=> AMP + Diphosphate + NAD+ (R00189, EC 6.3.1.5). Catalysed by NAD+ synthase: nadE (VEIT17_02680).
* Nicotinate D-ribonucleotide <=> Nicotinate. Nicotinate D-ribonucleotide + Diphosphate + ADP + Orthophosphate <=> Nicotinate + 5-Phospho-alpha-D-ribose 1-diphosphate + ATP + H2O + H+ (R01724, EC 6.3.4.21). Catalysed by nicotinate phosphoribosyltransferase: VEIT17_02670.
* Nicotinate D-ribonucleotide => Nicotinate D-ribonucleoside. Nicotinate D-ribonucleotide + H2O <=> Nicotinate D-ribonucleoside + Orthophosphate (R03346, EC 3.1.3.5). Catalysed by 5'/3'-nucleotidase: surE (VEIT17_07850).
* Deamino-NAD+ => Nicotinate D-ribonucleotide. Deamino-NAD+ + H2O <=> AMP + Nicotinate D-ribonucleotide (R03004, EC 3.6.1.9). Catalysed by nucleoside triphosphate diphosphatase: VEIT17_04570.
* Nicotinamide => Nicotinate. Nicotinamide + H2O <=> Nicotinate + Ammonia (R01268, EC 3.5.1.19). Catalysed by nicotinamidase/pyrazinamidase: VEIT17_17890.
* NAD+ => Nicotinamide D-ribonucleotide. NAD+ + H2O <=> AMP + Nicotinamide D-ribonucleotide (R00103, EC 3.6.1.9). Catalysed by nucleoside triphosphate diphosphatase: VEIT17_04570.
* Nicotinamide D-ribonucleotide <=> NAD+. ATP + Nicotinamide D-ribonucleotide <=> Diphosphate + NAD+ (R00137, EC 2.7.7.18). Catalysed by nicotinate-nucleotide adenylyltransferase: nadD.
* NAD+ => NADP+. ATP + NAD+ <=> ADP + NADP+ (R00104, EC 2.7.1.23). Catalysed by NAD+ kinase: VEIT17_09050.
* Nicotinamide D-ribonucleotide => Nicotinamide-beta-riboside. Nicotinamide D-ribonucleotide + H2O <=> Nicotinamide-beta-riboside + Orthophosphate (R02323, EC 3.1.3.5). Catalysed by 5'/3'-nucleotidase: surE.
